Pathway: Thiamine metabolism - Vibrio cyclitrophicus
KEGG pathway vcc00730
Organism: Vibrio cyclitrophicus (Prokaryotes > Bacteria > other Gammaproteobacteria > Vibrio)
The steps and any description are KEGG's general ones. This genome's genes are matched to them by orthology.
Class: Metabolism > Metabolism of cofactors and vitamins

## Thiamine biosynthesis, prokaryotes, AIR (+ DXP/tyrosine) => TMP/TPP (module M00127, complete in this genome)
1. Sulfur-carrier protein => Adenylyl-[sulfur-carrier protein]. Sulfur-carrier protein + ATP <=> Adenylyl-[sulfur-carrier protein] + Diphosphate (R07459, EC 2.7.7.73). Catalysed by sulfur carrier protein ThiS adenylyltransferase: FAZ90_00170.
2. Adenylyl-[sulfur-carrier protein] => Thiocarboxy-[sulfur-carrier protein]. [Enzyme]-S-sulfanylcysteine + Adenylyl-[sulfur-carrier protein] + Reduced acceptor <=> AMP + Thiocarboxy-[sulfur-carrier protein] + [Enzyme]-cysteine + Acceptor (R07461, EC 2.8.1.4). Catalysed by tRNA uracil 4-sulfurtransferase: thiI (FAZ90_03615).
3. New starting compound: L-Tyrosine => Iminoglycine. L-Tyrosine + S-Adenosyl-L-methionine + Reduced acceptor <=> Iminoglycine + 4-Cresol + 5'-Deoxyadenosine + L-Methionine + Acceptor (R10246, EC 4.1.99.19). Catalysed by 2-iminoacetate synthase: thiH (FAZ90_00185).
4. 1-Deoxy-D-xylulose 5-phosphate + Iminoglycine + Thiocarboxy-[sulfur-carrier protein] => 2-[(2R,5Z)-2-Carboxy-4-methylthiazol-5(2H)-ylidene]ethyl phosphate. 1-Deoxy-D-xylulose 5-phosphate + Iminoglycine + Thiocarboxy-[sulfur-carrier protein] <=> 2-[(2R,5Z)-2-Carboxy-4-methylthiazol-5(2H)-ylidene]ethyl phosphate + Sulfur-carrier protein + 2 H2O (R10247, EC 2.8.1.10). Catalysed by thiazole synthase: FAZ90_00180.
5. 2-[(2R,5Z)-2-Carboxy-4-methylthiazol-5(2H)-ylidene]ethyl phosphate => 2-(2-Carboxy-4-methylthiazol-5-yl)ethyl phosphate. Reaction R09977. No gene is listed for this step.
6. New starting compound: Aminoimidazole ribotide => 4-Amino-2-methyl-5-(phosphooxymethyl)pyrimidine. Aminoimidazole ribotide + S-Adenosyl-L-methionine <=> 4-Amino-2-methyl-5-(phosphooxymethyl)pyrimidine + 5'-Deoxyadenosine + L-Methionine + Formate + CO (R03472, EC 4.1.99.17). Catalysed by phosphomethylpyrimidine synthase: thiC (FAZ90_00160).
7. 4-Amino-2-methyl-5-(phosphooxymethyl)pyrimidine => 4-Amino-5-hydroxymethyl-2-methylpyrimidine diphosphate. ATP + 4-Amino-2-methyl-5-(phosphooxymethyl)pyrimidine <=> ADP + 4-Amino-5-hydroxymethyl-2-methylpyrimidine diphosphate (R04509, EC 2.7.4.7). Catalysed by hydroxymethylpyrimidine/phosphomethylpyrimidine kinase: thiD (FAZ90_20340).
8. 4-Amino-5-hydroxymethyl-2-methylpyrimidine diphosphate + 2-(2-Carboxy-4-methylthiazol-5-yl)ethyl phosphate => Thiamin monophosphate. 4-Amino-5-hydroxymethyl-2-methylpyrimidine diphosphate + 2-(2-Carboxy-4-methylthiazol-5-yl)ethyl phosphate <=> Thiamin monophosphate + Diphosphate + CO2 (R10712, EC 2.5.1.3). Catalysed by thiamine-phosphate pyrophosphorylase: thiE (FAZ90_20375).
9. Thiamin monophosphate => Thiamin diphosphate. ATP + Thiamin monophosphate <=> ADP + Thiamin diphosphate (R00617, EC 2.7.4.16). Catalysed by thiamine-monophosphate kinase: thiL (FAZ90_03575).

## Thiamine salvage pathway, HMP/HET => TMP (module M00899, complete in this genome)
1. 5-(2-Hydroxyethyl)-4-methylthiazole => 4-Methyl-5-(2-phosphooxyethyl)thiazole. ATP + 5-(2-Hydroxyethyl)-4-methylthiazole <=> ADP + 4-Methyl-5-(2-phosphooxyethyl)thiazole (R04448, EC 2.7.1.50). Catalysed by hydroxyethylthiazole kinase: thiM (FAZ90_20365).
2. New starting compound: 4-Amino-5-hydroxymethyl-2-methylpyrimidine => 4-Amino-2-methyl-5-(phosphooxymethyl)pyrimidine. ATP + 4-Amino-5-hydroxymethyl-2-methylpyrimidine <=> ADP + 4-Amino-2-methyl-5-(phosphooxymethyl)pyrimidine (R03471, EC 2.7.1.49). Catalysed by hydroxymethylpyrimidine/phosphomethylpyrimidine kinase: thiD.
3. 4-Amino-2-methyl-5-(phosphooxymethyl)pyrimidine => 4-Amino-5-hydroxymethyl-2-methylpyrimidine diphosphate. Reaction R04509 (thiD), as in step 7 of module M00127.
4. 4-Amino-5-hydroxymethyl-2-methylpyrimidine diphosphate + 4-Methyl-5-(2-phosphooxyethyl)thiazole => Thiamin monophosphate. 4-Amino-5-hydroxymethyl-2-methylpyrimidine diphosphate + 4-Methyl-5-(2-phosphooxyethyl)thiazole <=> Diphosphate + Thiamin monophosphate (R03223, EC 2.5.1.3). Catalysed by thiamine-phosphate pyrophosphorylase: thiE.

## Further reactions
- Thiamin monophosphate => Thiamine. Thiamin monophosphate + H2O <=> Thiamine + Orthophosphate (R02135, EC 3.1.3.1, 3.1.3.100). Catalysed by alkaline phosphatase: FAZ90_04675; ribosome biogenesis GTPase / thiamine phosphate phosphatase: rsgA (FAZ90_13685).
- Thiamin diphosphate => Thiamin monophosphate. Thiamin diphosphate + H2O <=> Thiamin monophosphate + Orthophosphate (R00615, EC 3.6.1.-). Catalysed by ribosome biogenesis GTPase / thiamine phosphate phosphatase: rsgA.
- Thiamin diphosphate => Thiamin triphosphate. Thiamin diphosphate + ADP <=> Thiamin triphosphate + AMP (R11319, EC 2.7.4.3). Catalysed by adenylate kinase: FAZ90_04245.
- Thiamine => 4-Amino-5-hydroxymethyl-2-methylpyrimidine + 5-(2-Hydroxyethyl)-4-methylthiazole. Thiamine + H2O <=> 4-Amino-5-hydroxymethyl-2-methylpyrimidine + 5-(2-Hydroxyethyl)-4-methylthiazole + H+ (R02133, EC 3.5.99.2). Catalysed by thiaminase (transcriptional activator TenA): tenA (FAZ90_20360).
- 4-Amino-5-aminomethyl-2-methylpyrimidine => 4-Amino-5-hydroxymethyl-2-methylpyrimidine. 4-Amino-5-aminomethyl-2-methylpyrimidine + H2O <=> 4-Amino-5-hydroxymethyl-2-methylpyrimidine + Ammonia (R09993, EC 3.5.99.2). Catalysed by thiaminase (transcriptional activator TenA): tenA.
- D-Glyceraldehyde 3-phosphate + Pyruvate => 1-Deoxy-D-xylulose 5-phosphate. Pyruvate + D-Glyceraldehyde 3-phosphate <=> 1-Deoxy-D-xylulose 5-phosphate + CO2 (R05636, EC 2.2.1.7). Catalysed by 1-deoxy-D-xylulose-5-phosphate synthase: FAZ90_03590.
- [Enzyme]-cysteine + L-Cysteine => [Enzyme]-S-sulfanylcysteine. [Enzyme]-cysteine + L-Cysteine <=> [Enzyme]-S-sulfanylcysteine + L-Alanine (R07460, EC 2.8.1.7). Catalysed by cysteine desulfurase: FAZ90_12010.

## Modules complete in this genome
- Thiamine biosynthesis, prokaryotes, AIR (+ DXP/tyrosine) => TMP/TPP (M00127)
- Thiamine salvage pathway, HMP/HET => TMP (M00899)
